# beta-Alanine metabolism - Pseudoalteromonas agarivorans
KEGG pathway paga00410
Organism: Pseudoalteromonas agarivorans (Prokaryotes > Bacteria > other Gammaproteobacteria > Pseudoalteromonas)
The steps and any description are KEGG's general ones. This genome's genes are matched to them by orthology.
Class: Metabolism > Metabolism of other amino acids

[Reactions]
Propenoyl-CoA <=> 3-Hydroxypropionyl-CoA. 3-Hydroxypropionyl-CoA <=> Propenoyl-CoA + H2O (R03045, EC 4.2.1.17). Catalysed by 3-hydroxyacyl-CoA dehydrogenase / enoyl-CoA hydratase / 3-hydroxybutyryl-CoA epimerase: fadJ (PAGA_a2658); 3-hydroxyacyl-CoA dehydrogenase / enoyl-CoA hydratase / 3-hydroxybutyryl-CoA epimerase / enoyl-CoA isomerase: fadB (PAGA_a0015).
3-Oxopropanoate => Acetyl-CoA. 3-Oxopropanoate + CoA + NAD+ <=> Acetyl-CoA + CO2 + NADH + H+ (R00705, EC 1.2.1.18, 1.2.1.27). Catalysed by malonate-semialdehyde dehydrogenase (acetylating) / methylmalonate-semialdehyde dehydrogenase: mmsA (PAGA_a2064).
3-Oxopropanoate => Acetyl-CoA. 3-Oxopropanoate + CoA + NADP+ <=> Acetyl-CoA + CO2 + NADPH + H+ (R00706, EC 1.2.1.18). Catalysed by malonate-semialdehyde dehydrogenase (acetylating) / methylmalonate-semialdehyde dehydrogenase: mmsA.
beta-Alanine => Pantothenate. ATP + (R)-Pantoate + beta-Alanine <=> AMP + Diphosphate + Pantothenate (R02473, EC 6.3.2.1). Catalysed by pantoate--beta-alanine ligase: panC (PAGA_a0766).
